A KEGG organism pathway
Organism: Veillonella atypica (Prokaryotes > Bacteria > other Bacillota > Veillonella)
Projected from a reference pathway through KEGG orthologs, so not all of it need apply to this organism.

Reaction sequence 1:
1. Pyruvate => (S)-2-Acetolactate. (S)-2-Acetolactate + CO2 <=> 2 Pyruvate (R00226, EC 2.2.1.6). Catalysed by acetolactate synthase I/II/III large subunit: B7L28_06630, B7L28_07280; acetolactate synthase I/III small subunit: B7L28_06625, B7L28_07275.
2. (S)-2-Acetolactate <=> 3-Hydroxy-3-methyl-2-oxobutanoic acid (R05071, EC 1.1.1.86). Catalysed by ketol-acid reductoisomerase: B7L28_07265.
3. 3-Hydroxy-3-methyl-2-oxobutanoic acid <=> (R)-2,3-Dihydroxy-3-methylbutanoate. (R)-2,3-Dihydroxy-3-methylbutanoate + NADP+ <=> 3-Hydroxy-3-methyl-2-oxobutanoic acid + NADPH + H+ (R04440, EC 1.1.1.86). Catalysed by ketol-acid reductoisomerase: B7L28_07265.
- Alternative to steps 2-3: (S)-2-Acetolactate => (R)-2,3-Dihydroxy-3-methylbutanoate. (R)-2,3-Dihydroxy-3-methylbutanoate + NADP+ <=> (S)-2-Acetolactate + NADPH + H+ (R04439, EC 1.1.1.86). Catalysed by ketol-acid reductoisomerase: B7L28_07265.
4. (R)-2,3-Dihydroxy-3-methylbutanoate => 3-Methyl-2-oxobutanoic acid. (R)-2,3-Dihydroxy-3-methylbutanoate <=> 3-Methyl-2-oxobutanoic acid + H2O (R04441, EC 4.2.1.9). Catalysed by dihydroxy-acid dehydratase: B7L28_07290.
5. 3-Methyl-2-oxobutanoic acid => L-Valine. L-Valine + 2-Oxoglutarate <=> 3-Methyl-2-oxobutanoic acid + L-Glutamate (R01214, EC 2.6.1.42). Catalysed by branched-chain amino acid aminotransferase: B7L28_03550.
6. New starting compound: 2-Oxobutanoate => (S)-2-Aceto-2-hydroxybutanoate. Pyruvate + 2-Oxobutanoate <=> (S)-2-Aceto-2-hydroxybutanoate + CO2 (R08648, EC 2.2.1.6). Catalysed by acetolactate synthase I/II/III large subunit: B7L28_06630, B7L28_07280; acetolactate synthase I/III small subunit: B7L28_06625, B7L28_07275.
7. (S)-2-Aceto-2-hydroxybutanoate <=> (R)-3-Hydroxy-3-methyl-2-oxopentanoate (R05069, EC 1.1.1.86). Catalysed by ketol-acid reductoisomerase: B7L28_07265.
8. (R)-3-Hydroxy-3-methyl-2-oxopentanoate <=> (R)-2,3-Dihydroxy-3-methylpentanoate. (R)-2,3-Dihydroxy-3-methylpentanoate + NADP+ <=> (R)-3-Hydroxy-3-methyl-2-oxopentanoate + NADPH + H+ (R05068, EC 1.1.1.86). Catalysed by ketol-acid reductoisomerase: B7L28_07265.
9. (R)-2,3-Dihydroxy-3-methylpentanoate => (S)-3-Methyl-2-oxopentanoic acid. (R)-2,3-Dihydroxy-3-methylpentanoate <=> (S)-3-Methyl-2-oxopentanoic acid + H2O (R05070, EC 4.2.1.9). Catalysed by dihydroxy-acid dehydratase: B7L28_07290.
10. (S)-3-Methyl-2-oxopentanoic acid => L-Isoleucine. L-Isoleucine + 2-Oxoglutarate <=> (S)-3-Methyl-2-oxopentanoic acid + L-Glutamate (R02199, EC 2.6.1.42). Catalysed by branched-chain amino acid aminotransferase: B7L28_03550.

Reaction sequence 2:
1. 3-Methyl-2-oxobutanoic acid + Acetyl-CoA => alpha-Isopropylmalate. alpha-Isopropylmalate + CoA <=> Acetyl-CoA + 3-Methyl-2-oxobutanoic acid + H2O (R01213, EC 2.3.3.13). Catalysed by 2-isopropylmalate synthase: B7L28_00735.
2. alpha-Isopropylmalate <=> (2R,3S)-3-Isopropylmalate. alpha-Isopropylmalate <=> 2-Isopropylmaleate + H2O (R03968, EC 4.2.1.33). Catalysed by 3-isopropylmalate/(R)-2-methylmalate dehydratase large subunit: B7L28_00740; 3-isopropylmalate/(R)-2-methylmalate dehydratase small subunit: leuD (B7L28_00745). Then: (2R,3S)-3-Isopropylmalate <=> 2-Isopropylmaleate + H2O (R04001, EC 4.2.1.33). Catalysed by 3-isopropylmalate/(R)-2-methylmalate dehydratase large subunit: B7L28_00740; 3-isopropylmalate/(R)-2-methylmalate dehydratase small subunit: leuD.
3. (2R,3S)-3-Isopropylmalate => 4-Methyl-2-oxopentanoate. (2R,3S)-3-Isopropylmalate + NAD+ <=> (2S)-2-Isopropyl-3-oxosuccinate + NADH + H+ (R04426, EC 1.1.1.85). Catalysed by 3-isopropylmalate dehydrogenase: B7L28_00750. Then: 4-Methyl-2-oxopentanoate + CO2 <=> (2S)-2-Isopropyl-3-oxosuccinate (R01652). Non-enzymatic.

Reaction sequence 3 (genes listed for only part of it):
1. Pyruvate => (R)-2-Methylmalate. Reaction R07399. No gene is listed for this step.
2. (R)-2-Methylmalate => 2-Methylmaleate. (R)-2-Methylmalate <=> 2-Methylmaleate + H2O (R03896, EC 4.2.1.35). Catalysed by 3-isopropylmalate/(R)-2-methylmalate dehydratase large subunit: B7L28_00740; 3-isopropylmalate/(R)-2-methylmalate dehydratase small subunit: leuD.
3. 2-Methylmaleate => D-erythro-3-Methylmalate. 2-Methylmaleate + H2O <=> D-erythro-3-Methylmalate (R03898, EC 4.2.1.35). Catalysed by 3-isopropylmalate/(R)-2-methylmalate dehydratase large subunit: B7L28_00740; 3-isopropylmalate/(R)-2-methylmalate dehydratase small subunit: leuD.
4. D-erythro-3-Methylmalate => 2-Oxobutanoate. 2-Oxobutanoate + CO2 + NADH + H+ <=> D-erythro-3-Methylmalate + NAD+ (R00994, EC 1.1.1.85). Catalysed by 3-isopropylmalate dehydrogenase: B7L28_00750.

Further reactions:
- L-Threonine => 2-Oxobutanoate. L-Threonine <=> 2-Oxobutanoate + Ammonia (R00996, EC 4.3.1.19). Catalysed by threonine dehydratase: B7L28_07285.
- L-Leucine <=> 4-Methyl-2-oxopentanoate. L-Leucine + 2-Oxoglutarate <=> 4-Methyl-2-oxopentanoate + L-Glutamate (R01090, EC 2.6.1.42). Catalysed by branched-chain amino acid aminotransferase: B7L28_03550.

This pathway is Valine, leucine and isoleucine biosynthesis - Veillonella atypica.
KEGG pathway vat00290
Class: Metabolism > Amino acid metabolism

Modules complete in this genome:
- Valine/isoleucine biosynthesis, pyruvate => valine / 2-oxobutanoate => isoleucine (M00019)
- Isoleucine biosynthesis, threonine => 2-oxobutanoate => isoleucine (M00570)
- Leucine biosynthesis, 2-oxoisovalerate => 2-oxoisocaproate (M00432)
